Organism: Zea mays
Source: MapMan bin assignment (MapMan store resource 537)

Protein factor (1):
LOC114574136

U2AF auxiliary factor heterodimer (8):
LOC100191858, LOC100192903, LOC100272749, LOC100272843, LOC100282114, LOC100284238, LOC100286059, LOC103652188

Protein factor (2):
- LOC100283511 (spliceosomal protein)
- LOC100383254 (U2 small nuclear ribonucleoprotein B'')

Factor 3A complex (5):
LOC100272589, LOC100383468, LOC100273898, LOC100217051, LOC103634672

Factor 3B complex (12):
LOC100286340 LOC103654921 LOC103631172 LOC100272396 LOC100284771 LOC100272422 LOC100277544 LOC103653311 LOC100192006 LOC100501457 LOC100382393 LOC100281981

Factor (1):
- LOC103653151 (uncharacterized LOC103653151)

Factor (1):
LOC100282966

Factor (2):
LOC100282621 LOC100283416

Factor (2):
LOC103646582 LOC100383202

Protein (2):
LOC100304259, LOC103626713

MapMan bin: RNA processing > pre-RNA splicing > U2-type-intron-specific major spliceosome > U2 small nuclear ribonucleoprotein particle (snRNP)
Identifier: 16.1.1.2
Parent bin: RNA processing > pre-RNA splicing > U2-type-intron-specific major spliceosome
Child terms with annotated genes: RNA processing > pre-RNA splicing > U2-type-intron-specific major spliceosome > U2 small nuclear ribonucleoprotein particle (snRNP) > protein factor (U2A) (1); RNA processing > pre-RNA splicing > U2-type-intron-specific major spliceosome > U2 small nuclear ribonucleoprotein particle (snRNP) > U2AF pre-RNA splicing auxiliary factor heterodimer (8); RNA processing > pre-RNA splicing > U2-type-intron-specific major spliceosome > U2 small nuclear ribonucleoprotein particle (snRNP) > protein factor (U2B) (2); RNA processing > pre-RNA splicing > U2-type-intron-specific major spliceosome > U2 small nuclear ribonucleoprotein particle (snRNP) > splicing factor 3A complex (5); RNA processing > pre-RNA splicing > U2-type-intron-specific major spliceosome > U2 small nuclear ribonucleoprotein particle (snRNP) > splicing factor 3B complex (12); RNA processing > pre-RNA splicing > U2-type-intron-specific major spliceosome > U2 small nuclear ribonucleoprotein particle (snRNP) > pre-mRNA splicing factor (SPF30) (1); RNA processing > pre-RNA splicing > U2-type-intron-specific major spliceosome > U2 small nuclear ribonucleoprotein particle (snRNP) > pre-mRNA splicing factor (SPF31) (1); RNA processing > pre-RNA splicing > U2-type-intron-specific major spliceosome > U2 small nuclear ribonucleoprotein particle (snRNP) > pre-mRNA splicing factor (SFPS/DRT111) (2); RNA processing > pre-RNA splicing > U2-type-intron-specific major spliceosome > U2 small nuclear ribonucleoprotein particle (snRNP) > pre-mRNA splicing factor (SF1) (2); RNA processing > pre-RNA splicing > U2-type-intron-specific major spliceosome > U2 small nuclear ribonucleoprotein particle (snRNP) > snRNP-associated protein (SR140) (2)
